Pathway: Proteasome - Janibacter limosus
KEGG pathway jli03050
Organism: Janibacter limosus (Prokaryotes > Bacteria > Actinomycetota > Janibacter)
Genes are placed on KEGG's reference pathway by orthology. The organism may not use every step.
Only part of this genome's gene assignments is listed here.
Class: Genetic Information Processing > Folding, sorting and degradation

The proteasome is a protein-destroying apparatus involved in many essential cellular functions, such as regulation of cell cycle, cell differentiation, signal transduction pathways, antigen processing for appropriate immune responses, stress signaling, inflammatory responses, and apoptosis. It is capable of degrading a variety of cellular proteins in a rapid and timely fashion and most substrate proteins are modified by ubiquitin before their degradation by the proteasome. The proteasome is a large protein complex consisting of a proteolytic core called the 20S particle and ancillary factors that regulate its activity in various ways. The most common form is the 26S proteasome containing one 20S core particle and two 19S regulatory particles that enable the proteasome to degrade ubiquitinated proteins by an ATP-dependent mechanism. Another form is the immunoproteasome containing two 11S regulatory particles, PA28 alpha and PA28 beta, which are induced by interferon gamma under the conditions of intensified immune response. Other regulatory particles include PA28 gamma and PA200. Although PA28 gamma also belongs to a family of activators of the 20S proteasome, it is localized within the nucleus and forms a homoheptamer. PA28 gamma has been implicated in the regulation of cell cycle progression and apoptosis. PA200 has been identified as a large nuclear protein that stimulates proteasomal hydrolysis of peptides.

## Genes
* prcA (EXU32_07230): proteasome subunit alpha [K03432; EC 3.4.25.1]
* prcB (EXU32_07235): proteasome subunit beta [K03433; EC 3.4.25.1]
* arc (EXU32_07270): proteasome-associated ATPase [K13527]
